A KEGG organism pathway
Organism: Carnobacterium divergens (Prokaryotes > Bacteria > Bacilli > Carnobacterium)
The steps and any description are KEGG's general ones. This genome's genes are matched to them by orthology.

## Reaction sequence 1
(1) D-Glucose 1-phosphate => dTDP-glucose. dTTP + D-Glucose 1-phosphate <=> Diphosphate + dTDP-glucose (R02328, EC 2.7.7.24). Catalysed by glucose-1-phosphate thymidylyltransferase: BFC22_03490.
(2) dTDP-glucose => dTDP-4-oxo-6-deoxy-D-glucose. dTDP-glucose <=> dTDP-4-oxo-6-deoxy-D-glucose + H2O (R06513, EC 4.2.1.46). Catalysed by dTDP-glucose 4,6-dehydratase: BFC22_03500.
(3) dTDP-4-oxo-6-deoxy-D-glucose <=> dTDP-4-dehydro-beta-L-rhamnose (R06514, EC 5.1.3.13). Catalysed by dTDP-4-dehydrorhamnose 3,5-epimerase: BFC22_03495.
(4) dTDP-4-dehydro-beta-L-rhamnose => dTDP-L-rhamnose. dTDP-L-rhamnose + NADP+ <=> dTDP-4-dehydro-beta-L-rhamnose + NADPH + H+ (R02777, EC 1.1.1.133). Catalysed by dTDP-4-dehydrorhamnose reductase: BFC22_03505.

Name of this pathway: Polyketide sugar unit biosynthesis - Carnobacterium divergens
KEGG pathway cdj00523
Class: Metabolism > Metabolism of terpenoids and polyketides

## Modules complete in this genome
- dTDP-L-Rha biosynthesis, Glc-1P => dTDP-L-Rha (M00793)
